A KEGG organism pathway
Organism: Streptomyces griseoviridis (Prokaryotes > Bacteria > Actinomycetota > Streptomyces)
Genes are placed on KEGG's reference pathway by orthology. The organism may not use every step.

[Reaction sequence 1]
1) L-Glutamate => 4-Aminobutanoate. L-Glutamate <=> 4-Aminobutanoate + CO2 (R00261, EC 4.1.1.15). Catalysed by glutamate decarboxylase: ELQ87_17350.
2) 4-Aminobutanoate <=> Succinate semialdehyde. 4-Aminobutanoate + 2-Oxoglutarate <=> Succinate semialdehyde + L-Glutamate (R01648, EC 2.6.1.19). Catalysed by 4-aminobutyrate aminotransferase: ELQ87_06875; 4-aminobutyrate aminotransferase / (S)-3-amino-2-methylpropionate transaminase / 5-aminovalerate transaminase: gabT (ELQ87_11290).
3) Succinate semialdehyde => Succinate. Succinate semialdehyde + NAD+ + H2O <=> Succinate + NADH + H+ (R00713, EC 1.2.1.16). Catalysed by succinate-semialdehyde dehydrogenase / glutarate-semialdehyde dehydrogenase: ELQ87_15560, ELQ87_33755, ELQ87_37875. Alternatively: Succinate semialdehyde + NADP+ + H2O <=> Succinate + NADPH + H+ (R00714, EC 1.2.1.16, 1.2.1.79). Catalysed by succinate-semialdehyde dehydrogenase / glutarate-semialdehyde dehydrogenase: ELQ87_15560, ELQ87_33755, ELQ87_37875.

[Further reactions]
* L-Glutamate <=> Ammonia + 2-Oxoglutarate. L-Glutamate + NAD+ + H2O <=> 2-Oxoglutarate + Ammonia + NADH + H+ (R00243, EC 1.4.1.2, 1.4.1.3). Catalysed by glutamate dehydrogenase (NAD(P)+): ELQ87_05265; glutamate dehydrogenase: ELQ87_23530.
* L-Glutamate <=> Ammonia + 2-Oxoglutarate. L-Glutamate + NADP+ + H2O <=> 2-Oxoglutarate + Ammonia + NADPH + H+ (R00248, EC 1.4.1.13, 1.4.1.3). Catalysed by glutamate dehydrogenase (NAD(P)+): ELQ87_05265; glutamate synthase (NADPH) large chain: ELQ87_29190; glutamate synthase (NADPH) small chain: ELQ87_29195, ELQ87_29600.
* L-Glutamine + 2-Oxoglutarate => L-Glutamate. 2 L-Glutamate + NADP+ <=> L-Glutamine + 2-Oxoglutarate + NADPH + H+ (R00114, EC 1.4.1.13). Catalysed by glutamate synthase (NADPH) large chain: ELQ87_29190; glutamate synthase (NADPH) small chain: ELQ87_29195, ELQ87_29600.
* L-Glutamate => L-Glutamine. ATP + L-Glutamate + Ammonia <=> ADP + Orthophosphate + L-Glutamine (R00253, EC 6.3.1.2). Catalysed by glutamine synthetase: glnA (ELQ87_28165), ELQ87_28295, glnA (ELQ87_28335), ELQ87_31660.
* L-Glutamine => Ammonia + L-Glutamate. L-Glutamine + H2O <=> L-Glutamate + Ammonia (R00256, EC 3.5.1.2, 6.3.5.5). Catalysed by glutaminase: ELQ87_36165; carbamoyl-phosphate synthase large subunit: ELQ87_32380; carbamoyl-phosphate synthase small subunit: ELQ87_32375; phosphoribosylformylglycinamidine synthase subunit PurQ / glutaminase: purQ (ELQ87_20140).
* L-Glutamine => Carbamoyl phosphate. 2 ATP + L-Glutamine + HCO3- + H2O <=> 2 ADP + Orthophosphate + L-Glutamate + Carbamoyl phosphate (R00575, EC 6.3.5.5). Catalysed by carbamoyl-phosphate synthase large subunit: ELQ87_32380; carbamoyl-phosphate synthase small subunit: ELQ87_32375.
* L-Glutamine => D-Glucosamine 6-phosphate. L-Glutamine + D-Fructose 6-phosphate <=> L-Glutamate + D-Glucosamine 6-phosphate (R00768, EC 2.6.1.16). Catalysed by glutamine---fructose-6-phosphate transaminase (isomerizing): glmS (ELQ87_15760), glmS (ELQ87_24615).
* L-Glutamine => 5-Phosphoribosylamine. 5-Phosphoribosylamine + Diphosphate + L-Glutamate <=> L-Glutamine + 5-Phospho-alpha-D-ribose 1-diphosphate + H2O (R01072, EC 2.4.2.14). Catalysed by amidophosphoribosyltransferase: ELQ87_20170.
* (S)-1-Pyrroline-5-carboxylate <=> L-Glutamate. (S)-1-Pyrroline-5-carboxylate + NAD+ + 2 H2O <=> L-Glutamate + NADH + H+ (R00707, EC 1.2.1.88). Catalysed by 1-pyrroline-5-carboxylate dehydrogenase: pruA (ELQ87_11975).
* (S)-1-Pyrroline-5-carboxylate <=> L-Glutamate. (S)-1-Pyrroline-5-carboxylate + NADP+ + 2 H2O <=> L-Glutamate + NADPH + H+ (R00708, EC 1.2.1.88). Catalysed by 1-pyrroline-5-carboxylate dehydrogenase: pruA.
* L-Alanine <=> Pyruvate. L-Alanine + 2-Oxoglutarate <=> Pyruvate + L-Glutamate (R00258, EC 2.6.1.2). Catalysed by alanine-synthesizing transaminase: ELQ87_07270, ELQ87_07700, ELQ87_14350.
* Pyruvate => L-Alanine. L-Alanine + NAD+ + H2O <=> Pyruvate + Ammonia + NADH + H+ (R00396, EC 1.4.1.1). Catalysed by alanine dehydrogenase: ald (ELQ87_30750).
* L-Aspartate <=> Oxaloacetate. L-Aspartate + 2-Oxoglutarate <=> Oxaloacetate + L-Glutamate (R00355, EC 2.6.1.1). Catalysed by aspartate aminotransferase: ELQ87_16050.
* L-Aspartate => Oxaloacetate. L-Aspartate + H2O + Oxygen <=> Oxaloacetate + Ammonia + Hydrogen peroxide (R00357, EC 1.4.3.16). Catalysed by L-aspartate oxidase: ELQ87_17190.
* L-Aspartate => Fumarate. L-Aspartate <=> Fumarate + Ammonia (R00490, EC 4.3.1.1). Catalysed by aspartate ammonia-lyase: aspA (ELQ87_36160).
* L-Aspartate <=> L-Asparagine. ATP + L-Aspartate + L-Glutamine + H2O <=> AMP + Diphosphate + L-Asparagine + L-Glutamate (R00578, EC 6.3.5.4). Catalysed by asparagine synthase (glutamine-hydrolysing): asnB (ELQ87_01425), asnB (ELQ87_36075).
* L-Aspartate => N6-(1,2-Dicarboxyethyl)-AMP. GTP + IMP + L-Aspartate <=> GDP + Orthophosphate + N6-(1,2-Dicarboxyethyl)-AMP (R01135, EC 6.3.4.4). Catalysed by adenylosuccinate synthase: ELQ87_18080.
* N6-(1,2-Dicarboxyethyl)-AMP => Fumarate. N6-(1,2-Dicarboxyethyl)-AMP <=> Fumarate + AMP (R01083, EC 4.3.2.2). Catalysed by adenylosuccinate lyase: ELQ87_33515.
* L-Aspartate => N-Carbamoyl-L-aspartate. Carbamoyl phosphate + L-Aspartate <=> Orthophosphate + N-Carbamoyl-L-aspartate (R01397, EC 2.1.3.2). Catalysed by aspartate carbamoyltransferase catalytic subunit: ELQ87_32360.
* L-Aspartate => N-(L-Arginino)succinate. ATP + L-Citrulline + L-Aspartate <=> AMP + Diphosphate + N-(L-Arginino)succinate (R01954, EC 6.3.4.5). Catalysed by argininosuccinate synthase: argG (ELQ87_33050).
* N-(L-Arginino)succinate => Fumarate. N-(L-Arginino)succinate <=> Fumarate + L-Arginine (R01086, EC 4.3.2.1). Catalysed by argininosuccinate lyase: argH (ELQ87_31895).

[Compounds on the reference map, across all species]
Ammonia; Pyruvate; L-Glutamate; 2-Oxoglutarate; Oxaloacetate; L-Alanine; Succinate; L-Aspartate; L-Glutamine; Fumarate; L-Asparagine; Citrate; Carbamoyl phosphate; Succinate semialdehyde; 4-Aminobutanoate; D-Glucosamine 6-phosphate; D-Aspartate; N-Carbamoyl-L-aspartate; 2-Oxoglutaramate; N-Acetyl-L-aspartate; 2-Oxosuccinamate; 5-Phosphoribosylamine; N-(L-Arginino)succinate; N6-(1,2-Dicarboxyethyl)-AMP; (S)-1-Pyrroline-5-carboxylate; N-Acetylaspartylglutamate; beta-Citryl-L-glutamate; N-Acetylaspartylglutamylglutamate

Name of this pathway: Alanine, aspartate and glutamate metabolism - Streptomyces griseoviridis
KEGG pathway sgd00250
Class: Metabolism > Amino acid metabolism

[Modules complete in this genome]
* GABA (gamma-Aminobutyrate) shunt (M00027)

[Related pathways]
* Glycolysis / Gluconeogenesis; Citrate cycle (TCA cycle); Arginine biosynthesis; Purine metabolism; Pyrimidine metabolism; Glycine, serine and threonine metabolism; Monobactam biosynthesis; Lysine biosynthesis; Arginine and proline metabolism; Histidine metabolism; beta-Alanine metabolism; Cyanoamino acid metabolism; D-Amino acid metabolism; Glutathione metabolism; Amino sugar and nucleotide sugar metabolism; Pyruvate metabolism; Glyoxylate and dicarboxylate metabolism; Butanoate metabolism; C5-Branched dibasic acid metabolism; Nicotinate and nicotinamide metabolism; Pantothenate and CoA biosynthesis; Porphyrin metabolism; Nitrogen metabolism
